Organism: Parageobacillus caldoxylosilyticus NBRC 107762. Proteins placed by automatic annotation (unreviewed entries).

Sub-pathway: N-formimidoyl-L-glutamate from L-histidine
Step 1 of 3: histidine ammonia-lyase (EC 4.3.1.3). Genes: hutH (GCA01S_066_00170, A0A023DJD3)
  L-histidine = trans-urocanate + NH4(+) [RHEA:21232]
Step 2 of 3: urocanate hydratase (EC 4.2.1.49). Genes: hutU (GCA01S_045_00260, A0A023DGX4)
  4-imidazolone-5-propanoate = trans-urocanate + H2O [RHEA:13101]
Step 3 of 3: imidazolonepropionase (EC 3.5.2.7). Genes: hutI (GCA01S_045_00250, A0A023DHN4)
  4-imidazolone-5-propanoate + H2O = N-formimidoyl-L-glutamate [RHEA:23660]

Sub-pathway: L-glutamate from N-formimidoyl-L-glutamate (hydrolase route)
Step 1 of 1: formimidoylglutamase (EC 3.5.3.8). Genes: hutG (GCA01S_045_00280, A0A023DGS0)
  N-formimidoyl-L-glutamate + H2O = formamide + L-glutamate [RHEA:22492]

Pathway: L-histidine degradation into L-glutamate (amino-acid degradation) in Parageobacillus caldoxylosilyticus NBRC 107762.
